One subsystem of 2795027.4 (emmamglass/ProbioticsAndWomensHealth), a genome-scale metabolic model of Capnocytophaga periodontitidis: 11 reactions and 11 genes.
The model file names no subsystems; reactions are grouped by the subsystem or pathway that their identifiers have in BiGG, VMH, KEGG or MetaCyc, so a group may be only a fragment of its pathway.
The model names genes by KEGG entries, such as acm:AciX9_1360. These are probably homologs, not this organism's own genes.

- NADP + beta-D-Glucose <-> Gluconolactone + NADPH + H+ in the cytosol. beta-D-Glucose:NADP+ 1-oxoreductase (EC 1.1.1.119, 1.1.1.47), encoded by acm:AciX9_1360.
- NAD + beta-D-Glucose <-> NADH + H+ + Gluconolactone in the cytosol. beta-D-Glucose:NAD+ 1-oxoreductase (EC 1.1.1.118, 1.1.1.47), encoded by acm:AciX9_1360.
- deoxyribose-5-phosphate <-> Acetaldehyde + Glyceraldehyde3-phosphate in the cytosol. 2-Deoxy-D-Ribose-5-Phosphate Acetaldehyde-Lyase (D-Glyceraldehyde-3-Phosphate-Forming) (EC 4.1.2.4), encoded by capn:CBG49_12180.
- Sedoheptulose7-phosphate + Glyceraldehyde3-phosphate <-> D-fructose-6-phosphate + D-Erythrose4-phosphate in the cytosol. Transaldolase (EC 2.2.1.2), encoded by capn:CBG49_00825.
- D-Xylulose5-phosphate + D-Erythrose4-phosphate <-> Glyceraldehyde3-phosphate + 6-O-phosphonato-beta-D-fructofuranose in the cytosol. D-Fructose 6-phosphate:D-glyceraldehyde-3-phosphate glycolaldehyde transferase (EC 2.2.1.1), encoded by capn:CBG49_08510 or cspu:CGC55_13420.
- D-Xylulose5-phosphate + alpha-D-Ribose 5-phosphate <-> Glyceraldehyde3-phosphate + Sedoheptulose7-phosphate in the cytosol. Transketolase (EC 2.2.1.1), encoded by capn:CBG49_08510 or cspu:CGC55_13420.
- ribose-5-phosphate <-> D-Ribulose5-phosphate in the cytosol. 5-phosphoribose isomerase (EC 5.3.1.6), encoded by capn:CBG49_03140.
- D-Ribulose5-phosphate <-> D-Xylulose5-phosphate in the cytosol. Erythrose-4-Phosphate Epimerase (EC 5.1.3.1), encoded by capn:CBG49_06355.
- ATP + ribose-5-phosphate <-> AMP + H+ + PRPP in the cytosol. 5-phosphoribose pyrophosphorylase (EC 2.7.6.1), encoded by cspu:CGC55_03685.
- Ribose 1-phosphate <-> alpha-D-Ribose 5-phosphate in the cytosol. Phosphoglucomutase (EC 5.4.2.2, 5.4.2.7), encoded by capn:CBG49_11700 or scou:SCORR_v1c07590.
- 6-phospho-D-glucono-1-5-lactone + H2O <-> 6-Phospho-D-gluconate + H+ in the cytosol. 6-Phosphogluconolactonase (EC 3.1.1.31), encoded by capn:CBG49_05320.

Subsystem: Pentose phosphate pathway